Organism: Siculibacillus lacustris. Proteins placed by automatic annotation (unreviewed entries).

Member: molybdopterin synthase (EC 2.8.1.12). Genes: EYW49_17570 (A0A4V2KSW7)
  2 [molybdopterin-synthase sulfur-carrier protein]-C-terminal-Gly-aminoethanethioate + cyclic pyranopterin phosphate + H2O = molybdopterin + 2 [molybdopterin-synthase sulfur-carrier protein]-C-terminal Gly-Gly + 2 H(+) [RHEA:26333]
Member: molybdopterin adenylyltransferase (EC 2.7.7.75). Genes: EYW49_11700 (A0A4Q9VNY8)
  molybdopterin + ATP + H(+) = adenylyl-molybdopterin + diphosphate [RHEA:31331]
Member: molybdopterin molybdotransferase (EC 2.10.1.1). Genes: EYW49_12925 (A0A4Q9VQC9), EYW49_09115 (A0A4Q9VRA5), EYW49_09120 (A0A4Q9VRM3), EYW49_09140 (A0A4Q9VTV6)
  adenylyl-molybdopterin + molybdate = Mo-molybdopterin + AMP + H(+) [RHEA:35047]
Member: GTP 3',8-cyclase (EC 4.1.99.22). Genes: moaA (EYW49_03820, A0A4Q9VVN4), moaA (EYW49_01845, A0A4Q9VXB6)
  GTP + AH2 + S-adenosyl-L-methionine = (8S)-3',8-cyclo-7,8-dihydroguanosine 5'-triphosphate + 5'-deoxyadenosine + L-methionine + A + H(+) [RHEA:49576]
Member: cyclic pyranopterin monophosphate synthase (EC 4.6.1.17). Genes: moaC (EYW49_12920, A0A4Q9VN44)
  (8S)-3',8-cyclo-7,8-dihydroguanosine 5'-triphosphate = cyclic pyranopterin phosphate + diphosphate [RHEA:49580]

Pathway: molybdopterin biosynthesis (cofactor biosynthesis) in Siculibacillus lacustris.
